L-valine biosynthesis in Derxia gummosa DSM 723

Class: Amino-acid biosynthesis. Proteins placed by automatic annotation (unreviewed entries).

Sub-pathway: L-valine from pyruvate
Step 1 of 4: acetolactate synthase (EC 2.2.1.6). Genes: ilvN (A0A8B6X1Q6), A0A8B6X8S7
  2 pyruvate + H(+) = (2S)-2-acetolactate + CO2 [RHEA:25249]
Step 2 of 4: ketol-acid reductoisomerase (NADP(+)) (EC 1.1.1.86); ketol-acid reductoisomerase [NAD(P)(+)] (EC 1.1.1.383). Genes: ilvC (A0A8B6X1A7)
  (2R)-2,3-dihydroxy-3-methylbutanoate + NADP(+) = (2S)-2-acetolactate + NADPH + H(+) [RHEA:22068]
  (2R,3R)-2,3-dihydroxy-3-methylpentanoate + NADP(+) = (S)-2-ethyl-2-hydroxy-3-oxobutanoate + NADPH + H(+) [RHEA:13493]
Step 3 of 4: dihydroxy-acid dehydratase (EC 4.2.1.9). Genes: ilvD (A0A8B6X4U1)
  (2R,3R)-2,3-dihydroxy-3-methylpentanoate = (S)-3-methyl-2-oxopentanoate + H2O [RHEA:27694]
  (2R)-2,3-dihydroxy-3-methylbutanoate = 3-methyl-2-oxobutanoate + H2O [RHEA:24809]
Step 4 of 4: branched-chain-amino-acid transaminase (EC 2.6.1.42). Genes: ilvE (A0A8B6X2Q5)
  L-leucine + 2-oxoglutarate = 4-methyl-2-oxopentanoate + L-glutamate [RHEA:18321]
  L-valine + 2-oxoglutarate = 3-methyl-2-oxobutanoate + L-glutamate [RHEA:24813]
  L-isoleucine + 2-oxoglutarate = (S)-3-methyl-2-oxopentanoate + L-glutamate [RHEA:24801]
